A KEGG organism pathway
Organism: Pseudomonas germanica (Prokaryotes > Bacteria > other Gammaproteobacteria > Pseudomonas)
The steps and any description are KEGG's general ones. This genome's genes are matched to them by orthology.
Only part of this genome's gene assignments is listed here.

[Genes]
* ppk1 (J0G10_29670): polyphosphate kinase [K00937; EC 2.7.4.1]
* pnp (J0G10_05155): polyribonucleotide nucleotidyltransferase [K00962; EC 2.7.7.8]
* J0G10_26345: polynucleotide adenylyltransferase PcnB [K00970; EC 2.7.7.19]
* eno (J0G10_06880): phosphopyruvate hydratase [K01689; EC 4.2.1.11]
* eno (J0G10_22650): phosphopyruvate hydratase [K01689; EC 4.2.1.11]
* rho (J0G10_29630): transcription termination factor Rho [K03628]
* hfq (J0G10_03725): host factor-I protein [K03666]
* rhlB (J0G10_06130): ATP-dependent RNA helicase RhlB [K03732; EC 5.6.2.7]
* dnaK (J0G10_05045): molecular chaperone DnaK [K04043]
* groL (J0G10_24735): chaperonin GroEL [K04077; EC 5.6.1.7]
* rne (J0G10_22265): ribonuclease E [K08300; EC 3.1.26.12]
* rnr (J0G10_03780): ribonuclease R [K12573; EC 3.1.13.1]
* ppk2 (J0G10_14555): polyphosphate kinase [K22468; EC 2.7.4.34]
* ppk2 (J0G10_15940): polyphosphate kinase [K22468; EC 2.7.4.34]

This pathway is RNA degradation - Pseudomonas germanica.
KEGG pathway pgf03018
Class: Genetic Information Processing > Folding, sorting and degradation
